Vitamin B6 metabolism in Lentihominibacter hominis
Subsystem of 2763645.3 (emmamglass/ProbioticsAndWomensHealth), a genome-scale metabolic model of Lentihominibacter hominis. It holds 4 reactions and 3 genes.
The model file names no subsystems; reactions are grouped by the subsystem or pathway that their identifiers have in BiGG, VMH, KEGG or MetaCyc, so a group may be only a fragment of its pathway.
The model names genes by KEGG entries, such as rhj:HZY79_12550. These are probably homologs, not this organism's own genes.

1. NAD-dependent threonine 4-phosphate dehydrogenase, EC 1.1.1.262
   4-(Phosphonooxy)-threonine + NAD ⇌ 2-Amino-3-oxo-4-phosphonooxybutyrate + NADH + H+  (cytosol)
   Genes: rhj:HZY79_12550

2. rxn05116
   H+ + 2-Amino-3-oxo-4-phosphonooxybutyrate → 3-Amino-2-oxopropyl phosphate + CO2  (cytosol)
   Genes: rhj:HZY79_12550

3. O-Phospho-4-hydroxy-L-threonine:2-oxoglutarate aminotransferase, EC 2.6.1.52
   4-(Phosphonooxy)-threonine + 2-Oxoglutarate ⇌ 2-Oxo-3-hydroxy-4-phosphobutanoate + L-Glutamate  (cytosol)
   Genes: amij:EQM06_01370

4. O-Phospho-4-hydroxy-L-threonine phospho-lyase (adding water), EC 4.2.3.1
   H2O + 4-(Phosphonooxy)-threonine → 4-Hydroxy-L-threonine + Phosphate  (cytosol)
   Genes: amij:EQM06_01285